Protein modification > glycosylation > N-linked glycosylation > complex N-glycan maturation > class-I glucosidase I
Elaeis guineensis, MapMan bin assignment (PLAZA 5.0)

Identifier: 18.1.1.6.1
Parent bin: Protein modification > glycosylation > N-linked glycosylation > complex N-glycan maturation

Genes assigned to this bin (1):
- p5.00_sc00125_p0020
